Organism: Cenchrus purpureus
Source: MapMan bin assignment (PLAZA 5.0)

E3 ligase (2):
GWHGAORA006074, GWHGAORA061225

Retrotranslocase (4):
GWHGAORA003522, GWHGAORA003536, GWHGAORA038492, GWHGAORA038505

MapMan bin: Protein homeostasis > ubiquitin-proteasome system > membrane-associated protein degradation > chloroplast-associated protein degradation (CHLORAD)
Identifier: 19.2.4.3
Parent bin: Protein homeostasis > ubiquitin-proteasome system > membrane-associated protein degradation
Child terms with annotated genes: Protein homeostasis > ubiquitin-proteasome system > membrane-associated protein degradation > chloroplast-associated protein degradation (CHLORAD) > E3 ubiquitin protein ligase (SP1) (2); Protein homeostasis > ubiquitin-proteasome system > membrane-associated protein degradation > chloroplast-associated protein degradation (CHLORAD) > protein retrotranslocase (SP2) (4)
